EMBL GEMs Lactobacillus parafarraginis DSM 18390 JCM 14109: Amino Acid Metabolism
Organism: Lactobacillus parafarraginis DSM 18390 JCM 14109
3 reactions and 1 gene.
The model file names no subsystems; reactions are grouped by the subsystem or pathway that their identifiers have in BiGG, VMH, KEGG or MetaCyc, so a group may be only a fragment of its pathway.

- LL-2,6-Diaminoheptanedioate + 2-Oxoglutarate → L-Glutamate + H+ + H2O + 2,3,4,5-Tetrahydrodipicolinate in the cytosol. LL-diaminopimelate aminotransferase (EC 2.6.1.83), no gene assigned.
- N2-Acetyl-L-ornithine + L-Glutamate ⇌ N-Acetyl-L-glutamate + Ornithine in the cytosol. Ornithine transacetylase (EC 2.3.1.35), encoded by WP_082402602.1.
- Glyceraldehyde 3-phosphate + L-Glutamine + Alpha-D-Ribose 5-phosphate → L-Glutamate + H+ + 3 H2O + Phosphate + Pyridoxal 5'-phosphate in the cytosol. Pyridoxal-5-phosphate synthase, no gene assigned.